Cholesterol metabolism in Lachnospiraceae nov ERR1203964
Subsystem of AGORA2 Lachnospiraceae nov ERR1203964, a genome-scale metabolic model of Lachnospiraceae nov ERR1203964, version 2.01. It holds 4 reactions and 3 genes.
Reactions are grouped by the subsystem they have in other AGORA2 strains.

reaction | equation | compartment | EC | gene rule | PMID
Dimethylallyltranstransferase | Dimethylallyl diphosphate + Isopentenyl diphosphate => Geranyl diphosphate + Diphosphate | cytoplasm | 2.5.1.1 | unknown genes and ERR1203964.contigs.RAST.CDS.3162 | -
Geranyltranstransferase | Geranyl diphosphate + Isopentenyl diphosphate => Farnesyl diphosphate + Diphosphate | cytoplasm | 2.5.1.10 | ERR1203964.contigs.RAST.CDS.3162 and unknown genes | -
Farnesyltranstransferase | Farnesyl diphosphate + Isopentenyl diphosphate => 2-trans,6-trans,10-trans-geranylgeranyl diphosphate(3-) + Diphosphate | cytoplasm | 2.5.1.29 | ERR1203964.contigs.RAST.CDS.425 | -
Farnesyltranstransferase (Trans, Trans, Cis-Geranylgeranyl Diphosphate-Generating) | Farnesyl diphosphate + Isopentenyl diphosphate => Diphosphate + trans,trans,cis-Geranylgeranyl diphosphate | cytoplasm | 2.5.1.- | ERR1203964.contigs.RAST.CDS.499 | -